Mismatch repair - Deinococcus wulumuqiensis
KEGG pathway dwu03430
Organism: Deinococcus wulumuqiensis (Prokaryotes > Bacteria > Deinococcota > Deinococcus)
Genes are placed on KEGG's reference pathway by orthology. The organism may not use every step.
Class: Genetic Information Processing > Replication and repair

DNA mismatch repair (MMR) is a highly conserved biological pathway that plays a key role in maintaining genomic stability. MMR corrects DNA mismatches generated during DNA replication, thereby preventing mutations from becoming permanent in dividing cells. MMR also suppresses homologous recombination and was recently shown to play a role in DNA damage signaling. Defects in MMR are associated with genome-wide instability, predisposition to certain types of cancer including HNPCC, resistance to certain chemotherapeutic agents, and abnormalities in meiosis and sterility in mammalian systems. The Escherichia coli MMR pathway has been extensively studied and is well characterized. In E. coli, the mismatch-activated MutS-MutL-ATP complex licenses MutH to incise the nearest unmethylated GATC sequence. UvrD and an exonuclease generate a gap. This gap is filled by pol III and DNA ligase. The GATC sites are then methylated by Dam. Several human MMR proteins have been identified based on their homology to E. coli MMR proteins. These include human homologs of MutS and MutL. Although E. coli MutS and MutL proteins are homodimers, human MutS and MutL homologs are heterodimers. The role of hemimethylated dGATC sites as a signal for strand discrimination is not conserved from E. coli to human. Human MMR is presumed to be nick-directed in vivo, and is thought to discriminate daughter and template strands using a strand-specific nick.

Genes
* mutS (DVJ83_02805): DNA mismatch repair protein MutS [K03555]
* DVJ83_01525: endonuclease MutS2 [K07456]
* DVJ83_06035: DNA mismatch repair protein MutL [K03572]
* DVJ83_02465: DNA helicase UvrD [K03657; EC 5.6.2.4]
* DVJ83_03175: DNA helicase UvrD [K03657; EC 5.6.2.4]
* DVJ83_12290: exodeoxyribonuclease VII large subunit [K03601; EC 3.1.11.6]
* xseB (DVJ83_10750): exodeoxyribonuclease VII small subunit [K03602; EC 3.1.11.6]
* recJ (DVJ83_05485): single-stranded-DNA-specific exonuclease RecJ [K07462; EC 3.1.-.-]
* ssb (DVJ83_11650): single-stranded DNA-binding protein [K03111]
* DVJ83_16090: single-stranded DNA-binding protein [K03111]
* DVJ83_08595: DNA polymerase III subunit alpha [K02337; EC 2.7.7.7]
* dnaN (DVJ83_11100): DNA polymerase III subunit beta [K02338; EC 2.7.7.7]
* holA (DVJ83_04970): DNA polymerase III subunit delta [K02340; EC 2.7.7.7]
* DVJ83_07010: 3'-5' exonuclease [K02342; EC 2.7.7.7]
* DVJ83_01015: NAD-dependent DNA ligase LigA [K01972; EC 6.5.1.2]
